Organism: Deinococcus deserti VCD115. Proteins placed by automatic annotation (unreviewed entries).

Member: phosphatidylglycerol--prolipoprotein diacylglyceryl transferase (EC 2.5.1.145). Genes: lgt (Deide_07510, C1D184)
  L-cysteinyl-[prolipoprotein] + a 1,2-diacyl-sn-glycero-3-phospho-(1'-sn-glycerol) = an S-1,2-diacyl-sn-glyceryl-L-cysteinyl-[prolipoprotein] + sn-glycerol 1-phosphate + H(+) [RHEA:56712]

Pathway: lipoprotein biosynthesis (diacylglyceryl transfer) (protein modification) in Deinococcus deserti VCD115.
